Organism: Pseudooceanicola algae. Proteins placed by automatic annotation (unreviewed entries).

Member: 3-hydroxyacyl-CoA dehydrogenase (EC 1.1.1.35). Genes: fadJ (PSAL_016040, A0A418SH33)
  a (3S)-3-hydroxyacyl-CoA + NAD(+) = a 3-oxoacyl-CoA + NADH + H(+) [RHEA:22432]

Pathway: fatty acid beta-oxidation (lipid metabolism) in Pseudooceanicola algae.
